One subsystem of EMBL GEMs Duganella sacchari Sac 22, a genome-scale metabolic model of Duganella sacchari Sac 22: 40 reactions and 27 genes.
The model file names no subsystems; reactions are grouped by the subsystem or pathway that their identifiers have in BiGG, VMH, KEGG or MetaCyc, so a group may be only a fragment of its pathway.

reaction | equation | compartment | EC | gene rule | PMID
3-deoxy -D-manno-octulosonic -acid 8-phosphate synthase | D-Arabinose 5-phosphate + H2O + Phosphoenolpyruvate → 3-Deoxy-D-manno-octulosonate 8-phosphate + Phosphate | cytosol | 2.5.1.55 | WP_072781227.1 | -
3-deoxy-manno-octulosonate-8-phosphatase | H2O + 3-Deoxy-D-manno-octulosonate 8-phosphate → 3-Deoxy-D-manno-2-octulosonate + Phosphate | cytosol | 3.1.3.45 | WP_072786878.1 | -
3-deoxy-manno-octulosonate cytidylyltransferase | CTP + 3-Deoxy-D-manno-2-octulosonate → CMP-3-deoxy-D-manno-octulosonate + Diphosphate | cytosol | 2.7.7.38 | WP_072787147.1 | -
3-deoxy-D-manno-octulosonic acid transferase | CMP-3-deoxy-D-manno-octulosonate + 2,3,2'3'-Tetrakis(beta-hydroxymyristoyl)-D-glucosaminyl-1,6-beta-D-glucosamine 1,4'-bisphosphate → CMP + H+ + KDO-lipid IV(A) | cytosol | 2.4.99.12 | WP_072788578.1 | -
3-deoxy-D-manno-octulosonic acid transferase | CMP-3-deoxy-D-manno-octulosonate + KDO-lipid IV(A) → CMP + H+ + KDO(2)-lipid IV(A) | cytosol | 2.4.99.13 | WP_072788578.1 | -
Endotoxin Synthesis (lauroyl transferase) | Dodecanoyl-ACP (n-C12:0ACP) + KDO(2)-lipid IV(A) → Acyl carrier protein + KDO(2)-lipid IV(A) with laurate | cytosol | 2.3.1.241 | WP_072788162.1 or WP_072788164.1 | -
UDP-N-acetylglucosamine acyltransferase | (R)-3-Hydroxytetradecanoyl-[acyl-carrier protein] + UDP-N-acetyl-D-glucosamine ⇌ Acyl carrier protein + UDP-3-O-(3-hydroxytetradecanoyl)-N-acetylglucosamine | cytosol | 2.3.1.129 | WP_072784463.1 or (WP_055936274.1 and WP_072784463.1) | -
UDP-3-O-acetylglucosamine deacetylase | H2O + UDP-3-O-(3-hydroxytetradecanoyl)-N-acetylglucosamine → Acetate + UDP-3-O-(3-hydroxytetradecanoyl)-D-glucosamine | cytosol | 3.5.1.108 | WP_072785224.1 | -
UDP-3-O-(3-hydroxymyristoyl)glucosamine acyltransferase | (R)-3-Hydroxytetradecanoyl-[acyl-carrier protein] + UDP-3-O-(3-hydroxytetradecanoyl)-D-glucosamine → Acyl carrier protein + H+ + UDP-2,3-bis(3-hydroxytetradecanoyl)glucosamine | cytosol | 2.3.1.191 | WP_072784461.1 | -
Lipid A disaccaride synthase | 2,3-Bis(3-hydroxytetradecanoyl)-beta-D-glucosaminyl 1-phosphate + UDP-2,3-bis(3-hydroxytetradecanoyl)glucosamine → H+ + Lipid A Disaccharide + UDP | cytosol | 2.4.1.182 | WP_072784464.1 | -
Tetraacyldisaccharide 4'kinase | ATP + Lipid A Disaccharide → ADP + H+ + 2,3,2'3'-Tetrakis(beta-hydroxymyristoyl)-D-glucosaminyl-1,6-beta-D-glucosamine 1,4'-bisphosphate | cytosol | 2.7.1.130 | WP_072787148.1 | -
UDP-sugar hydrolase | H2O + UDP-2,3-bis(3-hydroxytetradecanoyl)glucosamine → 2 H+ + 2,3-Bis(3-hydroxytetradecanoyl)-beta-D-glucosaminyl 1-phosphate + UMP | cytosol | 3.6.1.54 | WP_072786758.1 | -
Endotoxin Synthesis (myristoyl transferase) | KDO(2)-lipid IV(A) with laurate + Myristoyl-ACP (n-C14:0ACP) → Acyl carrier protein + KDO(2)-lipid (A) | cytosol | 2.3.1.243 | - | -
Heptosyltransferase I (LPS core synthesis) | ADP-L-glycero-D-manno-heptose + KDO(2)-lipid (A) → ADP + H+ + Heptosyl-kdo2-lipidA | cytosol | 2.4 | WP_072788576.1 | -
Heptosyltransferase II (LPS core synthesis) | ADP-L-glycero-D-manno-heptose + Heptosyl-kdo2-lipidA → ADP + H+ + Heptosyl-heptosyl-kdo2-lipidA | cytosol | 2 | WP_072788837.1 | -
Glucosyltransferase (LPS core synthesis) (glucosyl-(1->4Hep1)-heptosyl-(1->3)-heptosyl-(1->5)-kdo2-lipidA) | Heptosyl-heptosyl-kdo2-lipidA + UDPglucose → H+ + UDP + Glucosyl-heptosyl-heptosyl-kdo2-lipidA | cytosol | - | - | -
Heptosyltransferase (LPS core synthesis) (heptosyl-(1->3Hep2)-glucosyl-(1->4Hep1)-heptosyl-(1->3)-heptosyl-(1->5)-kdo2-lipidA) | ADP-L-glycero-D-manno-heptose + Glucosyl-heptosyl-heptosyl-kdo2-lipidA → ADP + H+ + Heptosyl-glucosyl-heptosyl-heptosyl-kdo2-lipidA | cytosol | - | - | -
Geobacter metallireucens modelified lipid A transport via ABC system (periplasm) | ATP [cytosol] + H2O [cytosol] + Heptosyl-glucosyl-heptosyl-heptosyl-kdo2-lipidA [cytosol] → ADP [cytosol] + H+ [cytosol] + Phosphate [cytosol] + Heptosyl-glucosyl-heptosyl-heptosyl-kdo2-lipidA [periplasm] | several | - | WP_084559943.1 | -
4-amino-4-deoxy-L-arabinotransferase (LPS lipid A modification, periplasmic face of membrane)) | Undecaprenyl phosphate-4-amino-4-deoxy-L-arabinose + Heptosyl-glucosyl-heptosyl-heptosyl-kdo2-lipidA → Undecaprenyl phosphate + 4-Amino-4-deoxy-L-arabinose modified core oligosaccharide lipid A (G. metallireducens, variant 1) | periplasm | - | WP_072780987.1 | -
G. metallireducens core lipid A transport via ABC system (periplasm to extracellular) | ATP [cytosol] + H2O [cytosol] + 4-Amino-4-deoxy-L-arabinose modified core oligosaccharide lipid A (G. metallireducens, variant 1) [periplasm] → ADP [cytosol] + H+ [cytosol] + Phosphate [cytosol] + 4-Amino-4-deoxy-L-arabinose modified core oligosaccharide lipid A (G. metallireducens, variant 1) [extracellular space] | several | - | - | -
Undecaprenyl phosphate transport (cytoplasm to periplasm) | Undecaprenyl phosphate [periplasm] → Undecaprenyl phosphate [cytosol] | several | - | - | -
Undecaprenyl phosphate-L-Ara4FN transferase | Undecaprenyl phosphate + Uridine 5''-diphospho-{beta}-4-deoxy-4-formamido-L-arabinose → Undecaprenyl phosphate-4-amino-4-formyl-L-arabinose + UDP | cytosol | - | WP_072781544.1 or WP_072787027.1 | -
Undecaprenyl phosphate-L-Ara4FN formylase | H2O + Undecaprenyl phosphate-4-amino-4-formyl-L-arabinose → Formate + Undecaprenyl phosphate-4-amino-4-deoxy-L-arabinose | cytosol | - | WP_072780995.1 | -
Transport (cytoplasm to periplasm) | Undecaprenyl phosphate-4-amino-4-deoxy-L-arabinose [cytosol] → Undecaprenyl phosphate-4-amino-4-deoxy-L-arabinose [periplasm] | several | - | - | -
Lipid A transport via ABC system (periplasm) | ATP [cytosol] + H2O [cytosol] + KDO(2)-lipid (A) [cytosol] → ADP [cytosol] + H+ [cytosol] + Phosphate [cytosol] + KDO(2)-lipid (A) [periplasm] | several | - | WP_072786065.1 or WP_084559943.1 | -
Phosphoethanolamine transferase (c-C16:1) | KDO(2)-lipid (A) + Phosphatidylethanolamine (dihexadec-9enoyl, n-C16:1) → 1,2-Diacyl-sn-glycerol (dihexadec-9-enoyl, n-C16:1) + Phosphoethanolamine KDO(2)-lipid (A) | periplasm | - | WP_072789453.1 | -
Phosphoethanolamine lipid A transport via vector (periplasm to extracellular) | Phosphoethanolamine KDO(2)-lipid (A) [periplasm] → Phosphoethanolamine KDO(2)-lipid (A) [extracellular space] | several | - | - | -
Endotoxin Synthesis (palmitoleoyl ACP) | Cis-hexadec-9-enoyl-[acyl-carrier protein] (n-C16:1) + KDO(2)-lipid IV(A) → Acyl carrier protein + KDO(2)-lipid IV(A) with palmitoleoyl | cytosol | - | WP_072788162.1 | -
Endotoxin Synthesis (myristoyl transferase) | KDO(2)-lipid IV(A) with palmitoleoyl + Myristoyl-ACP (n-C14:0ACP) → Acyl carrier protein + Cold adapted KDO(2)-lipid (A) | cytosol | - | - | -
Lipid (cold) A transport via ABC system (periplasm) | ATP [cytosol] + H2O [cytosol] + Cold adapted KDO(2)-lipid (A) [cytosol] → ADP [cytosol] + H+ [cytosol] + Phosphate [cytosol] + Cold adapted KDO(2)-lipid (A) [periplasm] | several | - | WP_072786065.1 | -
Cold lipid A transport via ABC system (periplasm to extracellular) | ATP [cytosol] + H2O [cytosol] + Cold adapted KDO(2)-lipid (A) [periplasm] → ADP [cytosol] + H+ [cytosol] + Phosphate [cytosol] + Cold adapted KDO(2)-lipid (A) [extracellular space] | several | - | - | -
Cold lipid A transport via vector (periplasm to extracellular) | Cold adapted KDO(2)-lipid (A) [periplasm] → Cold adapted KDO(2)-lipid (A) [extracellular space] | several | - | - | -
Sedoheptulose 7-phosphate isomerase | Sedoheptulose 7-phosphate → D-Glycero-D-manno-heptose 7-phosphate | cytosol | 5.3.1.28 | WP_072783151.1 | -
D-glycero-D-manno-heptose 7-phosphate kinase | ATP + D-Glycero-D-manno-heptose 7-phosphate → ADP + D-Glycero-D-manno-heptose 1,7-bisphosphate + H+ | cytosol | - | WP_072787191.1 | -
D-glycero-D-manno-heptose 1,7-bisphosphate phosphatase | D-Glycero-D-manno-heptose 1,7-bisphosphate + H2O → D-Glycero-D-manno-heptose 1-phosphate + Phosphate | cytosol | - | - | -
D-glycero-D-manno-hepose 1-phosphate adenyltransferase | ATP + D-Glycero-D-manno-heptose 1-phosphate + H+ → ADP-D-glycero-D-manno-heptose + Diphosphate | cytosol | 2.7.7.70 | WP_072787191.1 | -
ADP-D-glycero-D-manno-heptose epimerase | ADP-D-glycero-D-manno-heptose → ADP-L-glycero-D-manno-heptose | cytosol | 5.1.3.20 | - | -
UDP-glucuronate C-4'' decarboxylase | NAD+ + UDP-D-glucuronate → CO2 + NADH + UDP-4-keto-pyranose | cytosol | 1.1.1.305 | WP_072790724.1 | -
UDP-4''-ketopentose:UDP-4-amino-4-deoxy-L-arabinose aminotransferase | L-Glutamate + UDP-4-keto-pyranose ⇌ 2-Oxoglutarate + Uridine 5''-diphospho-{beta}-4-deoxy-4-amino-L-arabinose | cytosol | 2.6.1.87 | WP_072780990.1 | -
UDP-L-Ara4N formyltransferase | 10-Formyltetrahydrofolate + Uridine 5''-diphospho-{beta}-4-deoxy-4-amino-L-arabinose → H+ + 5,6,7,8-Tetrahydrofolate + Uridine 5''-diphospho-{beta}-4-deoxy-4-formamido-L-arabinose | cytosol | 2.1.2.13 | WP_072780992.1 | -

Genes: WP_072788162.1, WP_072788164.1, WP_084559943.1, WP_072787191.1, WP_072788576.1, WP_072788837.1, WP_072787147.1, WP_072786878.1, WP_072781227.1, WP_072780987.1, WP_072786065.1, WP_072784464.1, WP_072788578.1, WP_072789453.1, WP_072783151.1, WP_072787148.1, WP_072784461.1, WP_072784463.1, WP_055936274.1, WP_072790724.1, WP_072780990.1, WP_072785224.1, WP_072780992.1, WP_072780995.1, WP_072781544.1, WP_072787027.1, WP_072786758.1

Subsystem: Lipopolysaccharide Biosynthesis / Recycling